EMBL GEMs Tepidanaerobacter syntrophicus JL: Histidine metabolism
Organism: Tepidanaerobacter syntrophicus JL
13 reactions and 13 genes.
The model file names no subsystems; reactions are grouped by the subsystem or pathway that their identifiers have in BiGG, VMH, KEGG or MetaCyc, so a group may be only a fragment of its pathway.

reaction | equation | compartment | EC | gene rule | PMID
NFORGLUAH: N-Formyl-L-glutamate amidohydrolase | H2O + N-Formyl-L-glutamate → Formate + L-Glutamate + 2 H+ | cytosol | 3.5.1.68 | - | -
HSTPT: Histidinol-phosphate transaminase | L-Glutamate + 3-(Imidazol-4-yl)-2-oxopropyl phosphate → 2-Oxoglutarate + L-Histidinol phosphate | cytosol | 2.6.1.9 | WP_059031554.1 | -
HISTP: Histidinol-phosphatase | H2O + L-Histidinol phosphate → L-Histidinol + Phosphate | cytosol | 3.1.3.15 | WP_059031418.1 | -
HISTD: Histidinol dehydrogenase | H2O + L-Histidinol + 2 NAD+ → 3 H+ + L-Histidine + 2 NADH | cytosol | 1.1.1.23 | WP_059034300.1 | -
HISDr: Histidase r | L-Histidine → Ammonium + Urocanate | cytosol | 4.3.1.3 | WP_059031476.1 | -
URCN: Urocanase | H2O + Urocanate → 4-Imidazolone-5-propanoate | cytosol | 4.2.1.49 | WP_059031472.1 | -
IZPN: Imidazolonepropionase | H2O + 4-Imidazolone-5-propanoate → H+ + N-Formimidoyl-L-glutamate | cytosol | 3.5.2.7 | WP_059031691.1 or WP_059032649.1 | -
PRMICI: 1-(5-phosphoribosyl)-5-[(5-phosphoribosylamino)methylideneamino)imidazole-4-carboxamide isomerase | 1-(5-Phosphoribosyl)-5-[(5-phosphoribosylamino)methylideneamino]imidazole-4-carboxamide ⇌ 5-[(5-phospho-1-deoxyribulos-1-ylamino)methylideneamino]-1-(5-phosphoribosyl)imidazole-4-carboxamide | cytosol | 5.3.1.16 | WP_059031552.1 | -
IG3PS: Imidazole-glycerol-3-phosphate synthase | L-Glutamine + 5-[(5-phospho-1-deoxyribulos-1-ylamino)methylideneamino]-1-(5-phosphoribosyl)imidazole-4-carboxamide → 5-Amino-1-(5-Phospho-D-ribosyl)imidazole-4-carboxamide + D-erythro-1-(Imidazol-4-yl)glycerol 3-phosphate + L-Glutamate + H+ | cytosol | 4.1.3.- | WP_059031551.1 | -
IGPDH: Imidazoleglycerol-phosphate dehydratase | D-erythro-1-(Imidazol-4-yl)glycerol 3-phosphate → H2O + 3-(Imidazol-4-yl)-2-oxopropyl phosphate | cytosol | 4.2.1.19 | WP_059031553.1 | -
PRPPS: Phosphoribosylpyrophosphate synthetase | ATP + Alpha-D-Ribose 5-phosphate ⇌ AMP + H+ + 5-Phospho-alpha-D-ribose 1-diphosphate | cytosol | 2.7.6.1 | WP_059031955.1 | -
ATPPRT: ATP phosphoribosyltransferase | ATP + 5-Phospho-alpha-D-ribose 1-diphosphate → Diphosphate + 1-(5-Phosphoribosyl)-ATP | cytosol | 2.4.2.17 | WP_059031555.1 | -
PRATPP: Phosphoribosyl-ATP pyrophosphatase | H2O + 1-(5-Phosphoribosyl)-ATP → H+ + Diphosphate + 1-(5-Phosphoribosyl)-AMP | cytosol | 3.6.1.31 | WP_059031550.1 | -